Selenocysteinyl-tRNA(Sec) biosynthesis in Orlajensenia flava

Class: Aminoacyl-tRNA biosynthesis. Proteins placed by automatic annotation (unreviewed entries).

Sub-pathway: L-seryl-tRNA(Sec) from L-serine and tRNA(Sec)
Step 1 of 1: serine--tRNA ligase (EC 6.1.1.11). Genes: serS (E6C70_12055, A0A4S4FPK6)
  tRNA(Sec) + L-serine + ATP = L-seryl-tRNA(Sec) + AMP + diphosphate + H(+) [RHEA:42580]
  tRNA(Ser) + L-serine + ATP = L-seryl-tRNA(Ser) + AMP + diphosphate + H(+) [RHEA:12292]
